EMBL GEMs Methyloceanibacter caenitepidi Gela4: Vitamins and Cofactor Biosynthesis
Organism: Methyloceanibacter caenitepidi Gela4
7 reactions and 5 genes.
The model file names no subsystems; reactions are grouped by the subsystem or pathway that their identifiers have in BiGG, VMH, KEGG or MetaCyc, so a group may be only a fragment of its pathway.

1. Hydroxymethylpyrimidine kinase (CTP)
   4-Amino-5-hydroxymethyl-2-methylpyrimidine + CTP → 4-Amino-2-methyl-5-phosphomethylpyrimidine + CDP + H+  (cytosol)
   Genes: WP_045366486.1

2. Hydroxymethylpyrimidine kinase (UTP)
   4-Amino-5-hydroxymethyl-2-methylpyrimidine + UTP → 4-Amino-2-methyl-5-phosphomethylpyrimidine + H+ + UDP  (cytosol)
   Genes: WP_045366486.1

3. Hydroxymethylpyrimidine kinase (GTP)
   4-Amino-5-hydroxymethyl-2-methylpyrimidine + GTP → 4-Amino-2-methyl-5-phosphomethylpyrimidine + GDP + H+  (cytosol)
   Genes: WP_045366486.1

4. Phosphopantothenate-cysteine ligase, EC 6.3.2.5
   D-4'-Phosphopantothenate + CTP + L-Cysteine → N-((R)-4-Phosphopantothenoyl)-L-cysteine + CDP + H+ + Phosphate  (cytosol)
   Genes: WP_045364542.1

5. Oxygen Independent coproporphyrinogen-III oxidase
   2 S-Adenosyl-L-methionine + Coproporphyrinogen III + 2 NADPH + 2 Ferredoxin (oxidized form 4:2) → 2 CO2 + 2 5'-Deoxyadenosine + 2 H+ + 2 L-Methionine + 2 NADP+ + Protoporphyrinogen IX + 2 Ferredoxin (reduced form 4:2)  (cytosol)
   Genes: WP_082025415.1

6. 2C-methyl-D-erythritol 2,4 cyclodiphosphate dehydratase
   2-C-methyl-D-erythritol 2,4-cyclodiphosphate + H+ + Ferredoxin (reduced form 4:2) → 1-hydroxy-2-methyl-2-(E)-butenyl 4-diphosphate + H2O + Ferredoxin (oxidized form 4:2)  (cytosol)
   Genes: WP_045363252.1

7. Protoporphyrinogen oxidase (anaerobic, menaquinone)
   3 Menaquinone 8 + Protoporphyrinogen IX → 3 Menaquinol 8 + Protoporphyrin  (cytosol)
   Genes: WP_052464415.1

Genes: WP_082025415.1, WP_045366486.1, WP_045363252.1, WP_045364542.1, WP_052464415.1